Glycolysis in Campylobacter avium LMG 24591

Class: Carbohydrate degradation. Proteins placed by automatic annotation (unreviewed entries).

Sub-pathway: D-glyceraldehyde 3-phosphate and glycerone phosphate from D-glucose
Step 2 of 4: glucose-6-phosphate isomerase (EC 5.3.1.9). Genes: pgi (CAV_1523, A0A222MZA2)
  alpha-D-glucose 6-phosphate = beta-D-fructose 6-phosphate [RHEA:11816]
Step 4 of 4: fructose-bisphosphate aldolase (EC 4.1.2.13). Genes: fbaA (CAV_0765, A0A222MX80)
  beta-D-fructose 1,6-bisphosphate = D-glyceraldehyde 3-phosphate + dihydroxyacetone phosphate [RHEA:14729]

Sub-pathway: D-glyceraldehyde 3-phosphate from glycerone phosphate
Step 1 of 1: triose-phosphate isomerase (EC 5.3.1.1). Genes: tpiA (CAV_0677, A0A222MWB7)
  D-glyceraldehyde 3-phosphate = dihydroxyacetone phosphate [RHEA:18585]

Sub-pathway: pyruvate from D-glyceraldehyde 3-phosphate
Step 2 of 5: phosphoglycerate kinase (EC 2.7.2.3). Genes: pgk (CAV_0678, A0A222MWS2)
  (2R)-3-phosphoglycerate + ATP = (2R)-3-phospho-glyceroyl phosphate + ADP [RHEA:14801]
Step 3 of 5: phosphoglycerate mutase (2,3-diphosphoglycerate-dependent) (EC 5.4.2.11); phosphoglycerate mutase (2,3-diphosphoglycerate-independent) (EC 5.4.2.12). Genes: pgm (CAV_0387, A0A222MVX6)
  (2R)-2-phosphoglycerate = (2R)-3-phosphoglycerate [RHEA:15901]
Step 4 of 5: phosphopyruvate hydratase (EC 4.2.1.11). Genes: eno (CAV_1631, A0A222MZV3)
  (2R)-2-phosphoglycerate = phosphoenolpyruvate + H2O [RHEA:10164]
Step 5 of 5: pyruvate kinase (EC 2.7.1.40). Genes: pykF (CAV_0417, A0A222MVQ3)
  pyruvate + ATP = phosphoenolpyruvate + ADP + H(+) [RHEA:18157]
